Organism: Physcomitrium patens
Source: MapMan bin assignment (MapMan store resource 542)

Genes assigned to this bin (1):
- pp3c18_21360v3.1

MapMan bin: Vesicle trafficking > multi-pathway trafficking regulation > target membrane fusion > regulation > regulatory protein (VPS45)
Identifier: 22.5.3.2.1
Parent bin: Vesicle trafficking > multi-pathway trafficking regulation > target membrane fusion > regulation
